L-lysine biosynthesis via DAP pathway in Desulfobacula phenolica

Class: Amino-acid biosynthesis. Proteins placed by automatic annotation (unreviewed entries).

Sub-pathway: (S)-tetrahydrodipicolinate from L-aspartate
Step 1 of 4: aspartate kinase (EC 2.7.2.4). Genes: SAMN04487931_1049 (A0A1H2F811)
  L-aspartate + ATP = 4-phospho-L-aspartate + ADP [RHEA:23776]
Step 2 of 4: aspartate-semialdehyde dehydrogenase (EC 1.2.1.11). Genes: asd (SAMN04487931_101444, A0A1H2DPV2)
  L-aspartate 4-semialdehyde + phosphate + NADP(+) = 4-phospho-L-aspartate + NADPH + H(+) [RHEA:24284]
Step 3 of 4: 4-hydroxy-tetrahydrodipicolinate synthase (EC 4.3.3.7). Genes: dapA (SAMN04487931_102298, A0A1H2DXH3)
  L-aspartate 4-semialdehyde + pyruvate = (2S,4S)-4-hydroxy-2,3,4,5-tetrahydrodipicolinate + H2O + H(+) [RHEA:34171]

Sub-pathway: LL-2,6-diaminopimelate from (S)-tetrahydrodipicolinate (aminotransferase route)
Step 1 of 1: LL-diaminopimelate aminotransferase (EC 2.6.1.83). Genes: SAMN04487931_11171 (A0A1H2JAH1)
  (2S,6S)-2,6-diaminopimelate + 2-oxoglutarate = (S)-2,3,4,5-tetrahydrodipicolinate + L-glutamate + H2O + H(+) [RHEA:23988]

Sub-pathway: DL-2,6-diaminopimelate from LL-2,6-diaminopimelate
Step 1 of 1: diaminopimelate epimerase (EC 5.1.1.7). Genes: dapF (SAMN04487931_104219, A0A1H2FL46)
  (2S,6S)-2,6-diaminopimelate = meso-2,6-diaminopimelate [RHEA:15393]

Sub-pathway: L-lysine from DL-2,6-diaminopimelate
Step 1 of 1: diaminopimelate decarboxylase (EC 4.1.1.20). Genes: SAMN04487931_102124 (A0A1H2DT59)
  meso-2,6-diaminopimelate + H(+) = L-lysine + CO2 [RHEA:15101]
